Methane metabolism - Polynucleobacter asymbioticus
KEGG pathway pnu00680
Organism: Polynucleobacter asymbioticus (Prokaryotes > Bacteria > Betaproteobacteria > Polynucleobacter)
Derived from the reference map by orthology, which does not show that the pathway is active here.
Class: Metabolism > Energy metabolism

Methane is metabolized principally by methanotrophs and methanogens in the global carbon cycle. Methanotrophs consume methane as the only source of carbon, while methanogens produce methane as a metabolic byproduct. Methylotrophs, which are microorganisms that can obtain energy for growth by oxidizing one-carbon compounds, such as methanol and methane, are situated between methanotrophs and methanogens. Methanogens can obtain energy for growth by converting a limited number of substrates to methane under anaerobic conditions. Three types of methanogenic pathways are known: CO2 to methane, methanol to methane, and acetate to methane. Methanogens use 2-mercaptoethanesulfonate (CoM; coenzyme M) as the terminal methyl carrier in methanogenesis and have four enzymes for CoM biosynthesis. Coenzyme B-Coenzyme M heterodisulfide reductase (Hdr), requiring for the final reaction steps of methanogenic pathway, is divided into two types: cytoplasmic HdrABC in most methanogens and membrane-bound HdrED in Methanosarcina species. In methanotrophs and methyltrophs methane is oxidized to form formaldehyde, which is at the diverging point for further oxidation to CO2 for energy source and assimilation for biosynthesis. There are three pathways that convert formaldehyde to C2 or C3 compounds: serine pathway, ribulose monophosphate pathway, and xylulose monophosphate pathway. The first two pathways are found in prokaryotes and the third is found in yeast. As a special case of methylotrophs, various amines can be used as carbon sources in trimethylamine metabolism.

## Formaldehyde assimilation, serine pathway (module M00346, partly present)
Step 1: Glycine => L-Serine. 5,10-Methylenetetrahydrofolate + Glycine + H2O <=> Tetrahydrofolate + L-Serine (R00945, EC 2.1.2.1). Catalysed by glycine hydroxymethyltransferase: Pnuc_0279.
Step 2: L-Serine => Hydroxypyruvate. L-Serine + Glyoxylate <=> Hydroxypyruvate + Glycine (R00588, EC 2.6.1.45). Catalysed by alanine-glyoxylate transaminase / serine-glyoxylate transaminase / serine-pyruvate transaminase: Pnuc_0602.
Step 3: Hydroxypyruvate => D-Glycerate. Reaction R01388. No gene is listed for this step.
Step 4: D-Glycerate => 2-Phospho-D-glycerate. D-Glycerate + ATP <=> 2-Phospho-D-glycerate + ADP (R08572, EC 2.7.1.165). Catalysed by glycerate 2-kinase: Pnuc_1889.
Step 5: 2-Phospho-D-glycerate <=> Phosphoenolpyruvate. 2-Phospho-D-glycerate <=> Phosphoenolpyruvate + H2O (R00658, EC 4.2.1.11). Catalysed by enolase 1/2/3: Pnuc_0947.
Step 6: Phosphoenolpyruvate => Oxaloacetate. Reaction R00345. No gene is listed for this step.
Step 7: Oxaloacetate => (S)-Malate. (S)-Malate + NAD+ <=> Oxaloacetate + NADH + H+ (R00342, EC 1.1.1.37). Catalysed by malate dehydrogenase: Pnuc_0756.
Step 8: (S)-Malate => L-Malyl-CoA. Reaction R01256. No gene is listed for this step.
Step 9: L-Malyl-CoA => Glyoxylate. Reaction R00473. No gene is listed for this step.
Step 10: Glyoxylate => Glycine. Reaction R00588 (Pnuc_0602), as in step 2 of module M00346.

## Serine biosynthesis, glycerate-3P => serine (module M00020, partly present)
Step 1: 3-Phospho-D-glycerate => 3-Phosphonooxypyruvate. Reaction R01513. No gene is listed for this step.
Step 2: 3-Phosphonooxypyruvate => O-Phospho-L-serine. O-Phospho-L-serine + 2-Oxoglutarate <=> 3-Phosphonooxypyruvate + L-Glutamate (R04173, EC 2.6.1.52). Catalysed by phosphoserine aminotransferase: Pnuc_0494.
Step 3: O-Phospho-L-serine => L-Serine. O-Phospho-L-serine + H2O <=> L-Serine + Orthophosphate (R00582, EC 3.1.3.3). Catalysed by phosphoserine phosphatase: Pnuc_0928.

## Formaldehyde assimilation, xylulose monophosphate pathway (module M00344, partly present)
Step 1: Formaldehyde => Glycerone. Reaction R01440. No gene is listed for this step.
Step 2: Glycerone => Glycerone phosphate. Reaction R01011. No gene is listed for this step.
Step 3: Glycerone phosphate <=> D-Fructose 1,6-bisphosphate. D-Fructose 1,6-bisphosphate <=> Glycerone phosphate + D-Glyceraldehyde 3-phosphate (R01068, EC 4.1.2.13). Catalysed by fructose-bisphosphate aldolase, class II: Pnuc_1815.
Step 4: D-Fructose 1,6-bisphosphate => D-Fructose 6-phosphate. D-Fructose 1,6-bisphosphate + H2O <=> D-Fructose 6-phosphate + Orthophosphate (R00762, EC 3.1.3.11). Catalysed by fructose-1,6-bisphosphatase I: Pnuc_0669.

## Further reactions
  Acetate <=> Acetyl-CoA. ATP + Acetate + CoA <=> AMP + Diphosphate + Acetyl-CoA (R00235, EC 6.2.1.1). Catalysed by acetyl-CoA synthetase: Pnuc_1138.
  (2R)-3-Sulfolactate => 3-Sulfopyruvate. (2R)-3-Sulfolactate + NAD+ <=> 3-Sulfopyruvate + NADH + H+ (R07136, EC 1.1.1.37). Catalysed by malate dehydrogenase: Pnuc_0756.
  L-Serine => 5,10-Methylenetetrahydromethanopterin. L-Serine + 5,6,7,8-Tetrahydromethanopterin <=> 5,10-Methylenetetrahydromethanopterin + Glycine + H2O (R09099, EC 2.1.2.1). Catalysed by glycine hydroxymethyltransferase: Pnuc_0279.
  2-Phospho-D-glycerate <=> 3-Phospho-D-glycerate (R01518, EC 5.4.2.11). Catalysed by 2,3-bisphosphoglycerate-dependent phosphoglycerate mutase: Pnuc_1948; 2,3-bisphosphoglycerate-dependent phosphoglycerate mutase: Pnuc_2039.
  Formate => CO2. Formate + NAD+ <=> H+ + CO2 + NADH (R00519, EC 1.17.1.9). Catalysed by formate dehydrogenase iron-sulfur subunit: Pnuc_1397; formate dehydrogenase subunit gamma: Pnuc_1395; formate dehydrogenase beta subunit: Pnuc_1110.
  Pyruvate => Phosphoenolpyruvate. ATP + Pyruvate + H2O <=> AMP + Phosphoenolpyruvate + Orthophosphate (R00199, EC 2.7.9.2). Catalysed by pyruvate, water dikinase: Pnuc_1433.
